Coenzyme metabolism > iron-sulfur cluster assembly machinery > plastidial SUF system > assembly phase
Oryza brachyantha, MapMan bin assignment (PLAZA 5.0)

Identifier: 7.11.1.1
Parent bin: Coenzyme metabolism > iron-sulfur cluster assembly machinery > plastidial SUF system
Child terms with annotated genes: Coenzyme metabolism > iron-sulfur cluster assembly machinery > plastidial SUF system > assembly phase > SUF-BCD scaffold complex (3); Coenzyme metabolism > iron-sulfur cluster assembly machinery > plastidial SUF system > assembly phase > SUF-SE sulfur transfer complex (2)

Coenzyme metabolism > iron-sulfur cluster assembly machinery > plastidial SUF system > assembly phase > SUF-BCD scaffold complex (3):
- OB03G25970
- OB01G11660
- OB01G44710

Coenzyme metabolism > iron-sulfur cluster assembly machinery > plastidial SUF system > assembly phase > SUF-SE sulfur transfer complex (2):
- OB09G11920
- OB12G17670
